Polypeptide chain elongation in Pseudoscardovia radai

Class: Protein biosynthesis. Proteins placed by automatic annotation (unreviewed entries).

Other members. Genes: efp (PSRA_0963, A0A261EY21)
